Pathway: Mismatch repair - Simkania negevensis
KEGG pathway sng03430
Organism: Simkania negevensis (Prokaryotes > Bacteria > Chlamydiota > Simkania)
Derived from the reference map by orthology, which does not show that the pathway is active here.
Class: Genetic Information Processing > Replication and repair

[Genes]
- mutS (SNE_A18240): DNA mismatch repair protein mutS [K03555]
- mutL (SNE_A01700): DNA mismatch repair protein mutL [K03572]
- pcrA-A (SNE_A18380): ATP-dependent DNA helicase pcrA [K03657; EC 5.6.2.4]
- pcrA-B (SNE_A22680): ATP-dependent DNA helicase pcrA [K03657; EC 5.6.2.4]
- xseA (SNE_A08900): exodeoxyribonuclease 7 large subunit [K03601; EC 3.1.11.6]
- xseB (SNE_A08890): exodeoxyribonuclease 7 small subunit [K03602; EC 3.1.11.6]
- recJ (SNE_A21860): single-stranded-DNA-specific exonuclease recJ [K07462; EC 3.1.-.-]
- ssb (SNE_A08520): single-stranded DNA-binding protein [K03111]
- dnaE (SNE_A21600): DNA polymerase III subunit alpha [K02337; EC 2.7.7.7]
- dnaN (SNE_A12610): DNA polymerase III subunit beta [K02338; EC 2.7.7.7]
- dnaX (SNE_A05700): DNA polymerase III subunit gamma/tau [K02343; EC 2.7.7.7]
- SNE_A11020: hypothetical protein [K02340; EC 2.7.7.7]
- holB (SNE_A14080): DNA polymerase III subunit delta' [K02341; EC 2.7.7.7]
- SNE_A08080: putative uncharacterized protein [K02342; EC 2.7.7.7]
- SNE_A22090: DNA polymerase III epsilon subunit [K02342; EC 2.7.7.7]
- SNE_A09140: DNA polymerase III, chi subunit [K02339; EC 2.7.7.7]
- ligA (SNE_A07200): DNA ligase [K01972; EC 6.5.1.2]
- mjaIIIM (SNE_A00110): modification methylase MjaIII [K06223; EC 2.1.1.72]
